Transport, Outer Membrane in Nocardioides psychrotolerans CGMCC 1 11156
Subsystem of EMBL GEMs Nocardioides psychrotolerans CGMCC 1 11156, a genome-scale metabolic model of Nocardioides psychrotolerans CGMCC 1 11156. It holds 10 reactions and 1 gene.
The model file names no subsystems; reactions are grouped by the subsystem or pathway that their identifiers have in BiGG, VMH, KEGG or MetaCyc, so a group may be only a fragment of its pathway.

reaction | equation | compartment | EC | gene rule | PMID
3MBtex: 3-methylbutanoic acid transport via diffusion (extracellular to periplasm) | 3-Methylbutanoic acid [extracellular space] ⇌ 3-Methylbutanoic acid [periplasm] | several | - | - | -
ADNtex: Adenosine transport via diffusion (extracellular to periplasm) | Adenosine [extracellular space] ⇌ Adenosine [periplasm] | several | - | - | -
ASO4tex: Arsenate transporter (extracellular to periplasm) | Arsenate [extracellular space] ⇌ Arsenate [periplasm] | several | - | - | -
BZALCtex: Benzyl alcohol transport via diffusion (extraorganism to periplasm) | Benzyl alcohol [periplasm] ⇌ Benzyl alcohol [extracellular space] | several | - | - | -
HPAtex: 4-hydroxyphenylacetate transport via diffusion (extracellular to periplasm) | 4-Hydroxyphenylacetate [extracellular space] ⇌ 4-Hydroxyphenylacetate [periplasm] | several | - | WP_091109868.1 | -
IBTtex: Isobutyrate transport via diffusion (extracellular to periplasm) | Isobutyrate [extracellular space] ⇌ Isobutyrate [periplasm] | several | - | - | -
M_Xylt1: Xylt1 | M-Xylene [extracellular space] ⇌ M-Xylene [periplasm] | several | - | - | -
OCDCEAtexi: Octadecenoate (n-C18:1) transport via facilitated irreversible diffusion (extracellular to periplasm) | Octadecenoate (n-C18:1) [extracellular space] → Octadecenoate (n-C18:1) [periplasm] | several | - | - | -
PHEMEtiex: Protoheme transport irreversible out via diffusion (periplasm to extracellular) | Protoheme [periplasm] → Protoheme [extracellular space] | several | - | - | -
P_Xylt1: P Xylt1 | P-methyltoluene [extracellular space] ⇌ P-methyltoluene [periplasm] | several | - | - | -